Pathway: Glycerophospholipid metabolism - Thermoplasmatales archaeon BRNA1
KEGG pathway tar00564
Organism: Thermoplasmatales archaeon BRNA1 (Prokaryotes > Archaea > Thermoplasmatota > unclassified Thermoplasmatales)
The steps and any description are KEGG's general ones. This genome's genes are matched to them by orthology.
Only part of this genome's gene assignments is listed here.
Class: Metabolism > Lipid metabolism

Reactions
- Glycerone phosphate => sn-Glycerol 1-phosphate. sn-Glycerol 1-phosphate + NAD+ <=> Glycerone phosphate + NADH + H+ (R05679, EC 1.1.1.261). Catalysed by glycerol-1-phosphate dehydrogenase [NAD(P)+]: TALC_00609.
- 2,3-Bis-(O-geranylgeranyl)-sn-glycerol 1-phosphate => CDP-2,3-bis-(O-geranylgeranyl)-sn-glycerol. CTP + 2,3-Bis-(O-geranylgeranyl)-sn-glycerol 1-phosphate <=> Diphosphate + CDP-2,3-bis-(O-geranylgeranyl)-sn-glycerol (R08966, EC 2.7.7.67). Catalysed by CDP-2,3-bis-(O-geranylgeranyl)-sn-glycerol synthase: TALC_00225.
- Glycerone phosphate => sn-Glycerol 1-phosphate. sn-Glycerol 1-phosphate + NADP+ <=> Glycerone phosphate + NADPH + H+ (R05680, EC 1.1.1.261). Catalysed by glycerol-1-phosphate dehydrogenase [NAD(P)+]: TALC_00609.
